Viral life cycle - HIV-1 - Gordonia alkanivorans
KEGG pathway gav03250
Organism: Gordonia alkanivorans (Prokaryotes > Bacteria > Actinomycetota > Gordonia)
Projected from a reference pathway through KEGG orthologs, so not all of it need apply to this organism.
Class: Genetic Information Processing > Information processing in viruses

## Genes
C5O27_04505: peptidylprolyl isomerase [K03767; EC 5.2.1.8]
